Organism: Acholeplasma oculi. Proteins placed by automatic annotation (unreviewed entries).

Member: beta-ketoacyl-[acyl-carrier-protein] synthase III (EC 2.3.1.180). Genes: fabH2 (Aocu_06020, A0A061A9U5)
  malonyl-[ACP] + acetyl-CoA + H(+) = 3-oxobutanoyl-[ACP] + CO2 + CoA [RHEA:12080]
Member: 3-oxoacyl-[acyl-carrier-protein] reductase (EC 1.1.1.100). Genes: fabG1 (Aocu_06050, A0A061A9X8)
  a (3R)-hydroxyacyl-[ACP] + NADP(+) = a 3-oxoacyl-[ACP] + NADPH + H(+) [RHEA:17397]
Member: beta-ketoacyl-[acyl-carrier-protein] synthase I (EC 2.3.1.41); beta-ketoacyl-[acyl-carrier-protein] synthase II (EC 2.3.1.179). Genes: fabF (Aocu_06060, A0A061ABA4)
  a fatty acyl-[ACP] + malonyl-[ACP] + H(+) = a 3-oxoacyl-[ACP] + holo-[ACP] + CO2 [RHEA:22836]
  (9Z)-hexadecenoyl-[ACP] + malonyl-[ACP] + H(+) = 3-oxo-(11Z)-octadecenoyl-[ACP] + holo-[ACP] + CO2 [RHEA:55040]
Other members. Genes: acpP (Aocu_12220, A0A061ABP9), accE (Aocu_05980, A0A061AGI2)

Pathway: fatty acid biosynthesis (lipid metabolism) in Acholeplasma oculi.
